MapMan bin: Photosynthesis > calvin cycle > ribulose-1,5-bisphosphat carboxylase/oxygenase (RuBisCo) activity > RuBisCo assembly > assembly factor (BSD2)
Species: Chara braunii
Database: MapMan bin assignment (PLAZA 5.0)
Identifier: 1.2.1.2.7
Parent bin: Photosynthesis > calvin cycle > ribulose-1,5-bisphosphat carboxylase/oxygenase (RuBisCo) activity > RuBisCo assembly

Genes assigned to this bin (1):
- CBR_g12743
